Protein sumoylation in Hirsutella minnesotensis 3608

Class: Protein modification. Proteins placed by automatic annotation (unreviewed entries).

Other members. Genes: HIM_07171 (A0A0F7ZZ04)
